Organism: Gellertiella hungarica. Proteins placed by automatic annotation (unreviewed entries).

Sub-pathway: lipid IV(A) from (3R)-3-hydroxytetradecanoyl-[acyl-carrier-protein] and UDP-N-acetyl-alpha-D-glucosamine
Step 1 of 6: acyl-[acyl-carrier-protein]--UDP-N-acetylglucosamine O-acyltransferase (EC 2.3.1.129). Genes: lpxA (GGR23_002103, A0A7W6J506)
  a (3R)-hydroxyacyl-[ACP] + UDP-N-acetyl-alpha-D-glucosamine = a UDP-3-O-[(3R)-3-hydroxyacyl]-N-acetyl-alpha-D-glucosamine + holo-[ACP] [RHEA:67812]
Step 2 of 6: UDP-3-O-acyl-N-acetylglucosamine deacetylase (EC 3.5.1.108). Genes: lpxC (GGR23_000718, A0A7W6J3T9)
  a UDP-3-O-[(3R)-3-hydroxyacyl]-N-acetyl-alpha-D-glucosamine + H2O = a UDP-3-O-[(3R)-3-hydroxyacyl]-alpha-D-glucosamine + acetate [RHEA:67816]
Step 6 of 6: tetraacyldisaccharide 4'-kinase (EC 2.7.1.130). Genes: lpxK (GGR23_001499, A0A7W6J5D7)
  a lipid A disaccharide + ATP = a lipid IVA + ADP + H(+) [RHEA:67840]

Pathway: lipid IV(A) biosynthesis (glycolipid biosynthesis) in Gellertiella hungarica.
